PpGpp biosynthesis in Oxobacter pfennigii

Class: Purine metabolism. Proteins placed by automatic annotation (unreviewed entries).

Sub-pathway: ppGpp from GTP
Step 1 of 2: GTP diphosphokinase (EC 2.7.6.5). Genes: relA (OXPF_14630, A0A0P8W8I3)
  GTP + ATP = guanosine 3'-diphosphate 5'-triphosphate + AMP [RHEA:22088]

Not placed at a step:
Other members. Genes: ywaC (OXPF_13040, A0A0P8W955)
